One subsystem of EMBL GEMs Gordonia malaquae NBRC 108250, a genome-scale metabolic model of Gordonia malaquae NBRC 108250: 7 reactions and 10 genes.
The model file names no subsystems; reactions are grouped by the subsystem or pathway that their identifiers have in BiGG, VMH, KEGG or MetaCyc, so a group may be only a fragment of its pathway.

1. Cysteine synthase  Thiosulfate, EC 2.5.1.47, 2.5.1.49, 4.2.99.8
   O-Acetyl-L-serine + Reduced thioredoxin + Thiosulfate <=> Acetate + L-Cysteine + H+ + Sulfite + Oxidized thioredoxin  (cytosol)

2. Alanyl aminopeptidase (cys-gly), EC 3.4.13.18
   Cys-Gly + H2O => L-Cysteine + Glycine  (cytosol)
   Genes: WP_008376820.1 or WP_008378342.1

3. Cysteine synthase, EC 2.5.1.65
   O-Acetyl-L-serine + Hydrogen sulfide => Acetate + L-Cysteine + H+  (cytosol)
   Genes: WP_008377498.1

4. Sulfate adenyltransferase, EC 2.7.7.4
   ATP + GTP + H2O + Sulfate => Adenosine 5'-phosphosulfate + GDP + Phosphate + Diphosphate  (cytosol)
   Genes: WP_008376084.1 or (WP_008378637.1 and WP_040519836.1)

5. Adenylyl-sulfate kinase, EC 2.7.1.25
   Adenosine 5'-phosphosulfate + ATP => ADP + H+ + 3'-Phosphoadenylyl sulfate  (cytosol)
   Genes: WP_008378637.1 and WP_040519836.1

6. Phosphoadenylyl-sulfate reductase (thioredoxin), EC 1.8.4.8
   3'-Phosphoadenylyl sulfate + Reduced thioredoxin => 2 H+ + Adenosine 3',5'-bisphosphate + Sulfite + Oxidized thioredoxin  (cytosol)
   Genes: WP_008380319.1 or WP_008381440.1 or WP_040520308.1

7. 3',5'-bisphosphate nucleotidase, EC 3.1.3.7
   H2O + Adenosine 3',5'-bisphosphate => AMP + Phosphate  (cytosol)
   Genes: WP_008379102.1

Genes: WP_008378637.1, WP_040519836.1, WP_008376820.1, WP_008378342.1, WP_008379102.1, WP_008377498.1, WP_008380319.1, WP_008381440.1, WP_040520308.1, WP_008376084.1

Subsystem: Cysteine Metabolism